Heme O biosynthesis in Rhizobacter koreensis

Class: Porphyrin-containing compound metabolism. Proteins placed by automatic annotation (unreviewed entries).

Sub-pathway: heme O from protoheme
Step 1 of 1: heme o synthase (EC 2.5.1.141). Genes: ctaB (HQN59_14795, A0A7Y6NPQ8)
  heme b + (2E,6E)-farnesyl diphosphate + H2O = Fe(II)-heme o + diphosphate [RHEA:28070]
